Pathway: Cyanoamino acid metabolism - Myxococcus stipitatus
KEGG pathway msd00460
Organism: Myxococcus stipitatus (Prokaryotes > Bacteria > Myxococcota > Myxococcus)
Projected from a reference pathway through KEGG orthologs, so not all of it need apply to this organism.
Only part of this genome's gene assignments is listed here.
Class: Metabolism > Metabolism of other amino acids

[Reactions]
- Dhurrin => (S)-4-Hydroxymandelonitrile. Dhurrin + H2O <=> (S)-4-Hydroxymandelonitrile + beta-D-Glucose (R10035, EC 3.2.1.21). Catalysed by beta-glucosidase: MYSTI_06923.
- Glycine <=> L-Serine. 5,10-Methylenetetrahydrofolate + Glycine + H2O <=> Tetrahydrofolate + L-Serine (R00945, EC 2.1.2.1). Catalysed by glycine hydroxymethyltransferase: MYSTI_05224.
- Prunasin => Mandelonitrile. Prunasin + H2O <=> Mandelonitrile + D-Glucose (R02558, EC 3.2.1.21). Catalysed by beta-glucosidase: MYSTI_06923.
- Amygdalin => Prunasin. Prunasin + D-Glucose <=> Amygdalin + H2O (R02985, EC 3.2.1.21). Catalysed by beta-glucosidase: MYSTI_06923.
- Lotaustralin => (2R)-2-Hydroxy-2-methylbutanenitrile. Lotaustralin + H2O <=> (2R)-2-Hydroxy-2-methylbutanenitrile + beta-D-Glucose (R10039, EC 3.2.1.21). Catalysed by beta-glucosidase: MYSTI_06923.
- Linamarin => Acetone cyanohydrin. Linamarin + H2O <=> Acetone cyanohydrin + beta-D-Glucose (R10040, EC 3.2.1.21). Catalysed by beta-glucosidase: MYSTI_06923.
